Flavonoid biosynthesis

Organism: Trifolium pratense
Source: Plant Reactome R-TPR-1119531; GO: flavonoid biosynthetic process (GO:0009813)

Inferred computationally, by protein orthology, from the curated rice pathway; names of forms and residue numbers follow that pathway's proteins.

Parent pathway: Secondary metabolism

Steps (the source gives no order):

Step 1. Naringenin-chalcone synthase
Inputs: 4-coumaroyl-CoA + coumaroyl-CoA + 3 Mal-CoA
Outputs: apigenin + 3 CO2 + 4 CoA-SH
Compartment: cytosol
Catalyst: Tp57577_TGAC_v2_gene19865, naringenin-chalcone synthase activity (EC 2.3.1.74)
Where:
  Mal-CoA = malonyl-CoA(5-)
  CoA-SH = coenzyme A(4-)

Step 2. Naringenin 3-dioxygenase
Inputs: naringenin + O2 + 2OG
Outputs: CO2 + SUCCA + dihydrokaempferol
Compartment: cytosol
Catalyst: Tp57577_TGAC_v2_gene39926, flavanone 3-dioxygenase activity (EC 1.14.11.9)
Where:
  naringenin = (S)-naringenin
  2OG = 2-oxoglutarate(2-)
  SUCCA = succinate(2-)

Step 3. 4-coumaroyl-CoA+coumaroyl-CoA+malonyl-CoA+NADPH->isoliquiritigenin+coenzyme A+CO2+NADP++H2O
Inputs: 4-coumaroyl-CoA + coumaroyl-CoA + NADPH + 3 Mal-CoA + H+
Outputs: isoliquiritigenin + 3 CO2 + NADP+ + H2O + 4 CoA-SH
Compartment: cytosol
Catalyst: Tp57577_TGAC_v2_gene19865, acyltransferase activity, transferring groups other than amino-acyl groups (EC 2.3.1)

Genes (2): Tp57577_TGAC_v2_gene19865, Tp57577_TGAC_v2_gene39926